A KEGG organism pathway
Organism: Pistricoccus aurantiacus (Prokaryotes > Bacteria > other Gammaproteobacteria > Pistricoccus)
Projected from a reference pathway through KEGG orthologs, so not all of it need apply to this organism.

[Reaction sequence 1]
Step 1: Chorismate <=> 4-Hydroxybenzoate. 4-Hydroxybenzoate + Pyruvate <=> Chorismate (R01302, EC 4.1.3.40). Catalysed by chorismate lyase: FGL86_04010.
Step 2: 4-Hydroxybenzoate + all-trans-Polyprenyl diphosphate => 4-Hydroxy-3-polyprenylbenzoate. all-trans-Polyprenyl diphosphate + 4-Hydroxybenzoate <=> 4-Hydroxy-3-polyprenylbenzoate + Diphosphate (R05000, EC 2.5.1.39). Catalysed by 4-hydroxybenzoate polyprenyltransferase: FGL86_04015.
Step 3: 4-Hydroxy-3-polyprenylbenzoate => 2-Polyprenylphenol. 2-Polyprenylphenol + CO2 <=> 4-Hydroxy-3-polyprenylbenzoate (R04985, EC 4.1.1.98). Catalysed by 4-hydroxy-3-polyprenylbenzoate decarboxylase: ubiD (FGL86_06735); flavin prenyltransferase: FGL86_15350.
Step 4: 2-Polyprenylphenol => 2-Polyprenyl-6-hydroxyphenol. 2-Polyprenylphenol + NADPH + H+ + Oxygen <=> 2-Polyprenyl-6-hydroxyphenol + NADP+ + H2O (R08768, EC 1.14.13.240). Catalysed by 2-polyprenylphenol 6-hydroxylase: FGL86_04415.
Step 5: 2-Polyprenyl-6-hydroxyphenol => 2-Polyprenyl-6-methoxyphenol. 2-Polyprenyl-6-hydroxyphenol + S-Adenosyl-L-methionine <=> 2-Polyprenyl-6-methoxyphenol + S-Adenosyl-L-homocysteine (R08769, EC 2.1.1.222). Catalysed by 2-polyprenyl-6-hydroxyphenyl methylase / 3-demethylubiquinone-9 3-methyltransferase: ubiG (FGL86_13310).
Step 6: 2-Polyprenyl-6-methoxyphenol => 2-Methoxy-6-all-trans-polyprenyl-1,4-benzoquinol. 2-Polyprenyl-6-methoxyphenol + Oxygen <=> 2-Methoxy-6-all-trans-polyprenyl-1,4-benzoquinol + H2O (R12658, EC 1.14.13.-). Catalysed by 2-octaprenyl-6-methoxyphenol hydroxylase: ubiH (FGL86_04405).
Step 7: 2-Methoxy-6-all-trans-polyprenyl-1,4-benzoquinol => 5-Methoxy-2-methyl-3-(all-trans-polyprenyl)benzene-1,4-diol. S-Adenosyl-L-methionine + 2-Methoxy-6-all-trans-polyprenyl-1,4-benzoquinol <=> S-Adenosyl-L-homocysteine + 5-Methoxy-2-methyl-3-(all-trans-polyprenyl)benzene-1,4-diol (R09737, EC 2.1.1.201). Catalysed by demethylmenaquinone methyltransferase / 2-methoxy-6-polyprenyl-1,4-benzoquinol methylase: ubiE (FGL86_06790).
Step 8: 5-Methoxy-2-methyl-3-(all-trans-polyprenyl)benzene-1,4-diol => 3-Demethylubiquinol. 5-Methoxy-2-methyl-3-(all-trans-polyprenyl)benzene-1,4-diol + Reduced acceptor + Oxygen <=> 3-Demethylubiquinol + Acceptor + H2O (R12067, EC 1.14.99.60). Catalysed by 3-demethoxyubiquinol 3-hydroxylase: coq7 (FGL86_08370).
Step 9: 3-Demethylubiquinol => Ubiquinol. S-Adenosyl-L-methionine + 3-Demethylubiquinol <=> S-Adenosyl-L-homocysteine + Ubiquinol (R12657, EC 2.1.1.64). Catalysed by 2-polyprenyl-6-hydroxyphenyl methylase / 3-demethylubiquinone-9 3-methyltransferase: ubiG.

[Reaction sequence 2]
Step 1: Chorismate <=> 4-Hydroxybenzoate. Reaction R01302 (FGL86_04010), as in step 1 of reaction sequence 1.
Step 2: 4-Hydroxybenzoate + all-trans-Polyprenyl diphosphate => 4-Hydroxy-3-polyprenylbenzoate. Reaction R05000 (FGL86_04015), as in step 2 of reaction sequence 1.
Step 3: 4-Hydroxy-3-polyprenylbenzoate => 2-Polyprenylphenol. Reaction R04985 (ubiD, FGL86_15350), as in step 3 of reaction sequence 1.
Step 4: 2-Polyprenylphenol => 2-Polyprenyl-6-hydroxyphenol. 2-Polyprenylphenol + Prephenate + Acceptor <=> 2-Polyprenyl-6-hydroxyphenol + Phenylpyruvate + CO2 + Reduced acceptor (R13439, EC 1.97.1.15). Catalysed by 2-(all-trans-polyprenyl)phenol 6-hydroxylase (prephenate) UbiU: FGL86_04615; 2-(all-trans-polyprenyl)phenol 6-hydroxylase (prephenate) UbiV: FGL86_04610.
Step 5: 2-Polyprenyl-6-hydroxyphenol => 2-Polyprenyl-6-methoxyphenol. Reaction R08769 (ubiG), as in step 5 of reaction sequence 1.
Step 6: 2-Polyprenyl-6-methoxyphenol => 2-Methoxy-6-all-trans-polyprenyl-1,4-benzoquinol. 2-Polyprenyl-6-methoxyphenol + Prephenate + Acceptor <=> 2-Methoxy-6-all-trans-polyprenyl-1,4-benzoquinol + Phenylpyruvate + CO2 + Reduced acceptor (R13440, EC 1.97.1.15). Catalysed by 2-(all-trans-polyprenyl)phenol 6-hydroxylase (prephenate) UbiU: FGL86_04615; 2-(all-trans-polyprenyl)phenol 6-hydroxylase (prephenate) UbiV: FGL86_04610.
Step 7: 2-Methoxy-6-all-trans-polyprenyl-1,4-benzoquinol => 5-Methoxy-2-methyl-3-(all-trans-polyprenyl)benzene-1,4-diol. Reaction R09737 (ubiE), as in step 7 of reaction sequence 1.
Step 8: 5-Methoxy-2-methyl-3-(all-trans-polyprenyl)benzene-1,4-diol => 3-Demethylubiquinol. 5-Methoxy-2-methyl-3-(all-trans-polyprenyl)benzene-1,4-diol + Prephenate + Acceptor <=> 3-Demethylubiquinol + Phenylpyruvate + CO2 + Reduced acceptor (R13441, EC 1.97.1.15). Catalysed by 2-(all-trans-polyprenyl)phenol 6-hydroxylase (prephenate) UbiU: FGL86_04615; 2-(all-trans-polyprenyl)phenol 6-hydroxylase (prephenate) UbiV: FGL86_04610.
Step 9: 3-Demethylubiquinol => Ubiquinol. Reaction R12657 (ubiG), as in step 9 of reaction sequence 1.

[Further reactions]
- 1,4-Dihydroxy-2-naphthoate + all-trans-Polyprenyl diphosphate => Demethylmenaquinol. all-trans-Polyprenyl diphosphate + 1,4-Dihydroxy-2-naphthoate <=> Demethylmenaquinol + Diphosphate + CO2 (R10757, EC 2.5.1.74). Catalysed by 1,4-dihydroxy-2-naphthoate polyprenyltransferase: FGL86_14155.
- Demethylmenaquinol => Menaquinol. Demethylmenaquinol + S-Adenosyl-L-methionine <=> Menaquinol + S-Adenosyl-L-homocysteine (R09736, EC 2.1.1.163). Catalysed by demethylmenaquinone methyltransferase / 2-methoxy-6-polyprenyl-1,4-benzoquinol methylase: ubiE.
- Phylloquinone => Phylloquinol. Phylloquinone + NADH + H+ <=> Phylloquinol + NAD+ (R03816, EC 1.6.5.2). Catalysed by NAD(P)H dehydrogenase (quinone): FGL86_03545; NAD(P)H dehydrogenase (quinone): wrbA (FGL86_06385), wrbA (FGL86_13515).
- Links 2-Polyprenyl-3-methyl-6-methoxy-1,4-benzoquinone and 2-Polyprenyl-3-methyl-5-hydroxy-6-methoxy-1,4-benzoquinone. 2-Polyprenyl-3-methyl-6-methoxy-1,4-benzoquinone + Reduced acceptor + Oxygen <=> 2-Polyprenyl-3-methyl-5-hydroxy-6-methoxy-1,4-benzoquinone + Acceptor + H2O (R08775, EC 1.14.13.-). Catalysed by 3-demethoxyubiquinol 3-hydroxylase: coq7.
- Menaquinone => Menaquinol. Menaquinone + H+ + NADH <=> Menaquinol + NAD+ (R02964, EC 1.6.5.2). Catalysed by NAD(P)H dehydrogenase (quinone): FGL86_03545; NAD(P)H dehydrogenase (quinone): wrbA.
- 2-Polyprenyl-6-methoxyphenol + Oxygen <=> 2-Polyprenyl-6-methoxy-1,4-benzoquinone + H2O (R08773, EC 1.14.13.-). Catalysed by 2-octaprenyl-6-methoxyphenol hydroxylase: ubiH.
- 2-Polyprenyl-6-methoxy-1,4-benzoquinone + S-Adenosyl-L-methionine <=> 2-Polyprenyl-3-methyl-6-methoxy-1,4-benzoquinone + S-Adenosyl-L-homocysteine (R08774). Catalysed by demethylmenaquinone methyltransferase / 2-methoxy-6-polyprenyl-1,4-benzoquinol methylase: ubiE.

[Other genes on the map]
- FGL86_04590: sterol-binding protein [K24843]

Name of this pathway: Ubiquinone and other terpenoid-quinone biosynthesis - Pistricoccus aurantiacus
KEGG pathway paur00130
Class: Metabolism > Metabolism of cofactors and vitamins

[Modules complete in this genome]
- Ubiquinone biosynthesis, prokaryotes, chorismate (+ polyprenyl-PP) => ubiquinol (M00117)
- Ubiquinone biosynthesis, O2-independent, prokaryotes, chorismate (+ polyprenyl-PP) => ubiquinol (M00989)
